Reactions with no subsystem in Saccharomyces eubayanus (part 4 of 20)
Subsystem of ecModel_batch_improved (Yeast-Species-GEMs, ec_Saccharomyces_eubayanus_GEM), a genome-scale metabolic model of Saccharomyces eubayanus. It holds 3516 reactions and 650 genes.

- trans-3,cis-5-dodecadienoyl-CoA => trans-2,trans-4-dodecadienoyl-CoA in the peroxisome. delta(3,5)-delta(2,4)-dienoyl-CoA isomerase (trans-3,cis-5-dodecadienoyl-CoA) (EC 5.3.3.-), encoded by A0A0L8RBW4_SACEU or A0A0L8REU7_SACEU.
- trans-3,cis-5-tetradecadienoyl-CoA => trans-2,trans-4-tetradecadienoyl-CoA in the peroxisome. delta(3,5)-delta(2,4)-dienoyl-CoA isomerase (trans-3,cis-5-tetradecadienoyl-CoA) (EC 5.3.3.-), encoded by A0A0L8RBW4_SACEU or A0A0L8REU7_SACEU.
- H2O + 1-acyl-sn-glycerol 3-phosphate (16:0) => phosphate + 1-monoglyceride (16:0) in the cytoplasm. lysoPA phosphatase (16:0), cytoplasm, encoded by A0A0L8RKF7_SACEU.
- H2O + 1-acyl-sn-glycerol 3-phosphate (16:1) => phosphate + 1-monoglyceride (16:1) in the cytoplasm. lysoPA phosphatase (16:1), cytoplasm, encoded by A0A0L8RKF7_SACEU.
- H2O + 1-acyl-sn-glycerol 3-phosphate (18:0) => phosphate + 1-monoglyceride (18:0) in the cytoplasm. lysoPA phosphatase (18:0), cytoplasm, encoded by A0A0L8RKF7_SACEU.
- H2O + 1-acyl-sn-glycerol 3-phosphate (18:1) => phosphate + 1-monoglyceride (18:1) in the cytoplasm. lysoPA phosphatase (18:1), cytoplasm, encoded by A0A0L8RKF7_SACEU.
- H2O + 1-acyl-sn-glycerol 3-phosphate (16:0) => phosphate + 1-monoglyceride (16:0) in the Golgi membrane. lysoPA phosphatase (16:0), Golgi membrane (EC 3.1.3.-, 3.1.3.4), encoded by A0A0L8RQ67_SACEU.
- H2O + 1-acyl-sn-glycerol 3-phosphate (16:1) => phosphate + 1-monoglyceride (16:1) in the Golgi membrane. lysoPA phosphatase (16:1), Golgi membrane (EC 3.1.3.-, 3.1.3.4), encoded by A0A0L8RQ67_SACEU.
- H2O + 1-acyl-sn-glycerol 3-phosphate (18:0) => phosphate + 1-monoglyceride (18:0) in the Golgi membrane. lysoPA phosphatase (18:0), Golgi membrane (EC 3.1.3.-, 3.1.3.4), encoded by A0A0L8RQ67_SACEU.
- H2O + 1-acyl-sn-glycerol 3-phosphate (18:1) => phosphate + 1-monoglyceride (18:1) in the Golgi membrane. lysoPA phosphatase (18:1), Golgi membrane (EC 3.1.3.-, 3.1.3.4), encoded by A0A0L8RQ67_SACEU.
- raffinose => D-fructose + melibiose in the extracellular. raffinose invertase (EC 5.3.1.16), encoded by A0A0L8RHC0_SACEU.
- D-fructose + D-glucose => H2O + turanose in the extracellular. alpha-glucosidase (reversible) (EC 3.2.1.20), no gene assigned. NOTES: added after the Biolog update (PR #149); sabiork:11699;turanose_C Source
- H2O + turanose => D-fructose + D-glucose in the extracellular. alpha-glucosidase (EC 3.2.1.20), no gene assigned. NOTES: added after the Biolog update (PR #149); sabiork:11699;turanose_C Source
- H2O [extracellular] + melibiose [extracellular] + 1.4393e-06 prot_I2G7P0 [cytoplasm] => D-galactose [extracellular] + D-glucose [extracellular]. melibiose galactohydrolase (No1), encoded by I2G7P0_SACEU.
- ATP [cytoplasm] + H2O [cytoplasm] + taurocholic acid [cytoplasm] => ADP [cytoplasm] + H+ [cytoplasm] + phosphate [cytoplasm] + taurocholic acid [vacuole]. taurcholate via ABC system, encoded by A0A0L8RAN8_SACEU or A0A0L8REP9_SACEU or A0A0L8RP87_SACEU or A0A0L8RJT8_SACEU or A0A0L8RES0_SACEU.
- gamma-aminobutyrate [extracellular] + H+ [extracellular] => gamma-aminobutyrate [cytoplasm] + H+ [cytoplasm]. 4-aminobutyrate transport, encoded by A0A0L8RL72_SACEU or A0A0L8RBK6_SACEU.
- 5-aminolevulinate [extracellular] + H+ [extracellular] => 5-aminolevulinate [cytoplasm] + H+ [cytoplasm]. 5-aminolevulinate transport, encoded by A0A0L8RL72_SACEU.
- 5-aminolevulinate [cytoplasm] => 5-aminolevulinate [mitochondrion]. 5-aminolevulinate transport, no gene assigned.
- 5-aminolevulinate [mitochondrion] => 5-aminolevulinate [cytoplasm]. 5-aminolevulinate transport (reversible), no gene assigned.
- adenine [extracellular] + H+ [extracellular] => adenine [cytoplasm] + H+ [cytoplasm]. adenine transport, encoded by A0A0L8RJ27_SACEU or A0A0L8RLH1_SACEU or A0A0L8RLH6_SACEU.
- adenine [cytoplasm] => adenine [mitochondrion]. adenine transport, no gene assigned.
- adenine [mitochondrion] => adenine [cytoplasm]. adenine transport (reversible), no gene assigned.
- ADP [cytoplasm] + ATP [mitochondrion] => ADP [mitochondrion] + ATP [cytoplasm]. ADP/ATP transporter, encoded by A0A0L8RMP0_SACEU or A0A0L8RMP0_SACEU or A0A0L8RDE7_SACEU.
- ADP [peroxisome] + ATP [cytoplasm] + H+ [peroxisome] => ADP [cytoplasm] + ATP [peroxisome] + H+ [cytoplasm]. ADP/ATP transporter, encoded by A0A0L8RAF1_SACEU.
- allantoate [extracellular] => allantoate [cytoplasm]. allantoate uniport, encoded by A0A0L8RHU6_SACEU.
- allantoin [extracellular] => allantoin [cytoplasm]. allantoin uniport, encoded by A0A0L8RHK0_SACEU or A0A0L8RN41_SACEU or A0A0L8RMX8_SACEU.
- ammonium [extracellular] => ammonium [cytoplasm]. ammonia transport, encoded by A0A0L8RAE3_SACEU or A0A0L8RNU9_SACEU or A0A0L8RKC3_SACEU or A0A0L8RCS7_SACEU.
- AMP [peroxisome] + ATP [cytoplasm] + H+ [peroxisome] => AMP [cytoplasm] + ATP [peroxisome] + H+ [cytoplasm]. AMP/ATP transporter, encoded by A0A0L8RAF1_SACEU.
- biotin [extracellular] + H+ [extracellular] => biotin [cytoplasm] + H+ [cytoplasm]. biotin uptake, encoded by A0A0L8RGZ0_SACEU.
- CoA [cytoplasm] => CoA [mitochondrion]. coenzyme A transport, encoded by A0A0L8RAS5_SACEU.
- cytosine [extracellular] + H+ [extracellular] => cytosine [cytoplasm] + H+ [cytoplasm]. cytosine transport, encoded by A0A0L8RJ27_SACEU or A0A0L8RLH1_SACEU or A0A0L8RLH6_SACEU.
- FADH2 [mitochondrion] => FADH2 [cytoplasm]. fadH2 transport, encoded by A0A0L8RH61_SACEU.
- glutathione [extracellular] => glutathione [cytoplasm]. glutathione transport, encoded by A0A0L8RG39_SACEU.
- ATP [cytoplasm] + glutathione [cytoplasm] + H2O [cytoplasm] => ADP [cytoplasm] + glutathione [vacuole] + H+ [cytoplasm] + phosphate [cytoplasm]. reduced glutathione via ABC system, encoded by A0A0L8RAN8_SACEU or A0A0L8REP9_SACEU or A0A0L8RP87_SACEU or A0A0L8RJT8_SACEU or A0A0L8RES0_SACEU.
- glutathione [vacuole] => glutathione [cytoplasm]. glutathione transport (reversible), encoded by A0A0L8RAN8_SACEU or A0A0L8REP9_SACEU or A0A0L8RP87_SACEU or A0A0L8RJT8_SACEU or A0A0L8RES0_SACEU.
- glutathione [cytoplasm] => glutathione [vacuole]. glutathione transport, encoded by A0A0L8RAN8_SACEU or A0A0L8REP9_SACEU or A0A0L8RP87_SACEU or A0A0L8RJT8_SACEU or A0A0L8RES0_SACEU.
- glutathione + H2O => L-cysteinylglycine + L-glutamate in the cytoplasm. (5-glutamyl)-peptide:amino-acid 5-glutamyltransferase (EC 3.4.-.-), encoded by A0A0L8RMA0_SACEU and A0A0L8RC12_SACEU. NOTES: added after new annotation (PR #142)
- 2 glutathione + dehydroascorbate => glutathione disulfide + ascorbate in the cytoplasm. glutathione:dehydroascorbate oxidoreductase (EC 2.5.1.18, 1.8.5.1), encoded by A0A0L8RG83_SACEU or A0A0L8RG11_SACEU or A0A0L8RDQ1_SACEU or A0A0L8RG04_SACEU. NOTES: added after new annotation (PR #142)
- glutathione disulfide + ascorbate => 2 glutathione + dehydroascorbate in the cytoplasm. glutathione:dehydroascorbate oxidoreductase (reversible) (EC 2.5.1.18, 1.8.5.1), encoded by A0A0L8RG83_SACEU or A0A0L8RG11_SACEU or A0A0L8RDQ1_SACEU or A0A0L8RG04_SACEU. NOTES: added after new annotation (PR #142)
- glutathione [cytoplasm] => glutathione [endoplasmic reticulum]. glutathione transport, no gene assigned. NOTES: added after Gapfilling (PR #185); MNXR100449
- RX + glutathione => HX + R-S-glutathione in the endoplasmic reticulum. Glutathione S-transferase 1 (EC 2.5.1.18) (GST-I), encoded by A0A0L8RHL0_SACEU. NOTES: added after new annotation (PR #142)
- HX + R-S-glutathione => RX + glutathione in the endoplasmic reticulum. Glutathione S-transferase 1 (EC 2.5.1.18) (GST-I) (reversible), encoded by A0A0L8RHL0_SACEU. NOTES: added after new annotation (PR #142)
- glutathione [endoplasmic reticulum] => glutathione [cytoplasm]. glutathione transport (reversible), no gene assigned. NOTES: added after Gapfilling (PR #185); MNXR100449
- formate + glutathione + H+ => H2O + S-formylglutathione in the cytoplasm. S-formylglutathione hydralase (reversible) (EC 3.1.2.12), encoded by A0A0L8RH53_SACEU. NOTES: added after Gapfilling;
- H2O + S-formylglutathione => formate + glutathione + H+ in the cytoplasm. S-formylglutathione hydralase (EC 3.1.2.12), encoded by A0A0L8RH53_SACEU. NOTES: added after Gapfilling;
- formate [cytoplasm] => formate [extracellular]. formate transport (reversible), encoded by A0A0L8RCH2_SACEU or A0A0L8RH59_SACEU.
- formate [extracellular] => formate [cytoplasm]. formate transport, encoded by A0A0L8RCH2_SACEU or A0A0L8RH59_SACEU.
- glutathione + RX => pmet_r_4200 in the cytoplasm. Glutathione S-transferase 1 (EC 2.5.1.18) (GST-I) (arm), encoded by A0A0L8RG83_SACEU or A0A0L8RG11_SACEU or A0A0L8RDQ1_SACEU or A0A0L8RDR3_SACEU or A0A0L8RG04_SACEU.
- pmet_r_4200 + 3.6075e-05 prot_A0A0L8RG83 => HX + R-S-glutathione in the cytoplasm. Glutathione S-transferase 1 (EC 2.5.1.18) (GST-I) (No1), encoded by A0A0L8RG83_SACEU.
- HX + R-S-glutathione => pmet_r_4200_REV in the cytoplasm. Glutathione S-transferase 1 (EC 2.5.1.18) (GST-I) (reversible) (arm), encoded by A0A0L8RG83_SACEU or A0A0L8RG11_SACEU or A0A0L8RDQ1_SACEU or A0A0L8RDR3_SACEU or A0A0L8RG04_SACEU.
- 3.6075e-05 prot_A0A0L8RG83 + pmet_r_4200_REV => glutathione + RX in the cytoplasm. Glutathione S-transferase 1 (EC 2.5.1.18) (GST-I) (reversible) (No1), encoded by A0A0L8RG83_SACEU.
- 3.6075e-05 prot_A0A0L8RG11 + pmet_r_4200_REV => glutathione + RX in the cytoplasm. Glutathione S-transferase 1 (EC 2.5.1.18) (GST-I) (reversible) (No2), encoded by A0A0L8RG11_SACEU.
- 3.6075e-05 prot_A0A0L8RDQ1 + pmet_r_4200_REV => glutathione + RX in the cytoplasm. Glutathione S-transferase 1 (EC 2.5.1.18) (GST-I) (reversible) (No3), encoded by A0A0L8RDQ1_SACEU.
- 3.6075e-05 prot_A0A0L8RDR3 + pmet_r_4200_REV => glutathione + RX in the cytoplasm. Glutathione S-transferase 1 (EC 2.5.1.18) (GST-I) (reversible) (No4), encoded by A0A0L8RDR3_SACEU.
- 3.6075e-05 prot_A0A0L8RG04 + pmet_r_4200_REV => glutathione + RX in the cytoplasm. Glutathione S-transferase 1 (EC 2.5.1.18) (GST-I) (reversible) (No5), encoded by A0A0L8RG04_SACEU.
- pmet_r_4200 + 3.6075e-05 prot_A0A0L8RG11 => HX + R-S-glutathione in the cytoplasm. Glutathione S-transferase 1 (EC 2.5.1.18) (GST-I) (No2), encoded by A0A0L8RG11_SACEU.
- pmet_r_4200 + 3.6075e-05 prot_A0A0L8RDQ1 => HX + R-S-glutathione in the cytoplasm. Glutathione S-transferase 1 (EC 2.5.1.18) (GST-I) (No3), encoded by A0A0L8RDQ1_SACEU.
- 3.6075e-05 prot_A0A0L8RDR3 + pmet_r_4200 => HX + R-S-glutathione in the cytoplasm. Glutathione S-transferase 1 (EC 2.5.1.18) (GST-I) (No4), encoded by A0A0L8RDR3_SACEU.
- pmet_r_4200 + 3.6075e-05 prot_A0A0L8RG04 => HX + R-S-glutathione in the cytoplasm. Glutathione S-transferase 1 (EC 2.5.1.18) (GST-I) (No5), encoded by A0A0L8RG04_SACEU.
- GDP [mitochondrion] + GTP [cytoplasm] + H+ [cytoplasm] => GDP [cytoplasm] + GTP [mitochondrion] + H+ [mitochondrion]. GTP/GDP translocase, encoded by A0A0L8RLI4_SACEU.
- H+ [extracellular] + myo-inositol [extracellular] => H+ [cytoplasm] + myo-inositol [cytoplasm]. inositol transport, encoded by A0A0L8RPD8_SACEU or A0A0L8RPD8_SACEU.
- myo-inositol [cytoplasm] => myo-inositol [endoplasmic reticulum membrane]. myo-inositol transport, cytoplasm-ER membrane, no gene assigned.
- myo-inositol [endoplasmic reticulum membrane] => myo-inositol [cytoplasm]. myo-inositol transport, cytoplasm-ER membrane (reversible), no gene assigned.
- D-galactose + myo-inositol + 9.7125e-07 prot_I2G7P0 => H2O + alpha-D-galactosyl-(1->3)-1D-myo-inositol in the cytoplasm. 3-O-alpha-D-Galactosyl-1D-myo-inositol galactohydrolase;1-alpha-D-Galactosyl-myo-inositol galactohydrolase (reversible) (No1), encoded by I2G7P0_SACEU.
- H2O + alpha-D-galactosyl-(1->3)-1D-myo-inositol + 9.7125e-07 prot_I2G7P0 => D-galactose + myo-inositol in the cytoplasm. 3-O-alpha-D-Galactosyl-1D-myo-inositol galactohydrolase;1-alpha-D-Galactosyl-myo-inositol galactohydrolase (No1), encoded by I2G7P0_SACEU.
- D-galactose [cytoplasm] => D-galactose [vacuole]. Probable metabolite transport protein YBR241C, encoded by A0A0L8RN13_SACEU or A0A0L8RJR4_SACEU. NOTES: added after new annotation (PR #142)
- D-galactose [vacuole] => D-galactose [cytoplasm]. Probable metabolite transport protein YBR241C (reversible), encoded by A0A0L8RN13_SACEU or A0A0L8RJR4_SACEU. NOTES: added after new annotation (PR #142)
- iron(2+) [extracellular] => iron(2+) [cytoplasm]. iron (II) transport, encoded by A0A0L8RKW2_SACEU or A0A0L8RDZ7_SACEU or A0A0L8RD65_SACEU.
- H+ [vacuole] + L-cystine [vacuole] => H+ [cytoplasm] + L-cystine [cytoplasm]. L-cystine transport, encoded by Saccharomyces_eubayanus@Seq_4955.
- (S)-lactate [extracellular] + H+ [extracellular] => (S)-lactate [cytoplasm] + H+ [cytoplasm]. L-lactate transport, encoded by A0A0L8RFB6_SACEU.
- N,N'-diformyldityrosine [cytoplasm] => N,N'-diformyldityrosine [extracellular]. N,N'-diformyldityrosine transport, encoded by A0A0L8RM02_SACEU.
- NAD [cytoplasm] => NAD [mitochondrion]. NAD transport, encoded by A0A0L8RKG2_SACEU or A0A0L8RHQ3_SACEU.
- dAMP [mitochondrion] + NAD [cytoplasm] => dAMP [cytoplasm] + NAD [mitochondrion]. NAD transport, encoded by A0A0L8RKG2_SACEU or A0A0L8RHQ3_SACEU.
- AMP [mitochondrion] + NAD [cytoplasm] => AMP [cytoplasm] + NAD [mitochondrion]. NAD transport, encoded by A0A0L8RKG2_SACEU or A0A0L8RHQ3_SACEU.
- dGMP [mitochondrion] + NAD [cytoplasm] => dGMP [cytoplasm] + NAD [mitochondrion]. NAD transport, encoded by A0A0L8RKG2_SACEU or A0A0L8RHQ3_SACEU.
- H+ [cytoplasm] + ornithine [mitochondrion] => H+ [mitochondrion] + ornithine [cytoplasm]. ornithine transport, encoded by A0A0L8RB37_SACEU.
- H+ [cytoplasm] + ornithine [cytoplasm] => H+ [extracellular] + ornithine [extracellular]. orntithine transport (reversible), encoded by A0A0L8RK29_SACEU or A0A0L8RN80_SACEU or A0A0L8RC03_SACEU or A0A0L8RI56_SACEU or A0A0L8RFY0_SACEU or A0A0L8RMB0_SACEU or A0A0L8RL44_SACEU or A0A0L8RE62_SACEU or A0A0L8RPE7_SACEU or A0A0L8RL49_SACEU or A0A0L8RBU2_SACEU or A0A0L8RE62_SACEU or A0A0L8RMK4_SACEU.
- H+ [extracellular] + ornithine [extracellular] => H+ [cytoplasm] + ornithine [cytoplasm]. orntithine transport, encoded by A0A0L8RK29_SACEU or A0A0L8RN80_SACEU or A0A0L8RC03_SACEU or A0A0L8RI56_SACEU or A0A0L8RFY0_SACEU or A0A0L8RMB0_SACEU or A0A0L8RL44_SACEU or A0A0L8RE62_SACEU or A0A0L8RPE7_SACEU or A0A0L8RL49_SACEU or A0A0L8RBU2_SACEU or A0A0L8RE62_SACEU or A0A0L8RMK4_SACEU.
- H+ [extracellular] + phosphate [extracellular] => H+ [cytoplasm] + phosphate [cytoplasm]. phosphate transport, encoded by Saccharomyces_eubayanus@Seq_3685 or A0A0L8RDA1_SACEU or A0A0L8RCZ5_SACEU or A0A0L8RM56_SACEU or A0A0L8RG43_SACEU.
- H+ [cytoplasm] + phosphate [cytoplasm] => H+ [mitochondrion] + phosphate [mitochondrion]. phosphate transport, encoded by A0A0L8RKX4_SACEU or A0A0L8RGW8_SACEU.
- H+ [extracellular] + S-adenosyl-L-methionine [extracellular] => H+ [cytoplasm] + S-adenosyl-L-methionine [cytoplasm]. S-adenosyl-L-methionine transport, encoded by A0A0L8RK29_SACEU or A0A0L8RN80_SACEU or A0A0L8RI56_SACEU or A0A0L8RFY0_SACEU or A0A0L8RMB0_SACEU or A0A0L8RL44_SACEU or A0A0L8RE62_SACEU or A0A0L8RPE7_SACEU or A0A0L8RE62_SACEU or A0A0L8RMK4_SACEU.
- H+ [extracellular] + S-methyl-L-methionine [extracellular] => H+ [cytoplasm] + S-methyl-L-methionine [cytoplasm]. S-methylmethionine permease, encoded by A0A0L8RK29_SACEU or A0A0L8RN80_SACEU or A0A0L8RI56_SACEU or A0A0L8RFY0_SACEU or A0A0L8RMB0_SACEU or A0A0L8RL44_SACEU or A0A0L8RE62_SACEU or A0A0L8RPE7_SACEU or A0A0L8RE62_SACEU or A0A0L8RMK4_SACEU.
- H+ [extracellular] + sodium [cytoplasm] => H+ [cytoplasm] + sodium [extracellular]. sodium proton antiporter, encoded by A0A0L8RPN7_SACEU or A0A0L8REI2_SACEU.
- sulphate [extracellular] => sulphate [cytoplasm]. sulfate uniport, encoded by A0A0L8REJ6_SACEU or A0A0L8RMS3_SACEU.
- H+ [extracellular] + thiamine [extracellular] => H+ [cytoplasm] + thiamine [cytoplasm]. thiamine transport, encoded by A0A0L8RF22_SACEU or A0A0L8RF16_SACEU or A0A0L8RF16_SACEU.
- UDP-D-galactose [cytoplasm] => UDP-D-galactose [Golgi]. UDPgalactose transport, encoded by A0A0L8R9F3_SACEU.
- H+ [extracellular] + uracil [extracellular] => H+ [cytoplasm] + uracil [cytoplasm]. uracil transport, encoded by A0A0L8RHK0_SACEU or A0A0L8RN41_SACEU or A0A0L8RMX8_SACEU.
- ribose-5-phosphate + uracil => H2O + pseudouridine 5'-phosphate in the cytoplasm. yUMP synthetase (EC 5.4.99.-, 5.4.99.25, 5.4.99.44, 5.4.99.45), encoded by A0A0L8RKG6_SACEU or A0A0L8RCF5_SACEU or A0A0L8R9M2_SACEU.
- H2O + pseudouridine 5'-phosphate => ribose-5-phosphate + uracil in the cytoplasm. yUMP synthetase (reversible) (EC 5.4.99.-, 5.4.99.25, 5.4.99.44, 5.4.99.45), encoded by A0A0L8RKG6_SACEU or A0A0L8RCF5_SACEU or A0A0L8R9M2_SACEU.
- H+ [extracellular] + uridine [extracellular] => H+ [cytoplasm] + uridine [cytoplasm]. uridine transport, encoded by A0A0L8RHK0_SACEU or A0A0L8RN41_SACEU or A0A0L8RMX8_SACEU.
- FMN [mitochondrion] + H+ [cytoplasm] + UMP [mitochondrion] + UTP [cytoplasm] => FMN [cytoplasm] + H+ [mitochondrion] + UMP [cytoplasm] + UTP [mitochondrion]. UTP transport, encoded by A0A0L8RM25_SACEU.
- 2 H+ [cytoplasm] + UMP [mitochondrion] + UTP [cytoplasm] => 2 H+ [mitochondrion] + UMP [cytoplasm] + UTP [mitochondrion]. UTP/UMP antiport, encoded by A0A0L8RM25_SACEU.
- H2O [extracellular] => H2O [cytoplasm]. water diffusion, encoded by A0A0L8RE80_SACEU or A0A0L8RE80_SACEU.
- 5'-phosphoribosyl-5-aminoimidazole + 2 H+ => 4-amino-5-hydroxymethyl-2-methylpyrimidine + glycolaldehyde + phosphate in the cytoplasm. 4-amino-5-hydroxymethyl-2-methylpyrimidine synthetase, encoded by A0A0L8R9A5_SACEU.
- O-acetylcarnitine [peroxisome] => O-acetylcarnitine [cytoplasm]. acetylcarnitine transport, no gene assigned.
- (R)-carnitine [mitochondrion] + O-acetylcarnitine [cytoplasm] => (R)-carnitine [cytoplasm] + O-acetylcarnitine [mitochondrion]. carnithine-acetylcarnithine carrier, encoded by A0A0L8RAX5_SACEU.
- (R)-carnitine [cytoplasm] => (R)-carnitine [peroxisome]. carnitine transport, no gene assigned.
- (R)-carnitine [cytoplasm] + O-acetylcarnitine [peroxisome] => (R)-carnitine [peroxisome] + O-acetylcarnitine [cytoplasm]. carnitine-acetylcarnitine carrier, no gene assigned.
- O-acetylcarnitine [cytoplasm] => O-acetylcarnitine [mitochondrion]. O-acetylcarnintine transport into mitochondria, encoded by A0A0L8RAX5_SACEU.
- (R)-carnitine [cytoplasm] => (R)-carnitine [extracellular]. L-carnitine transport (reversible), encoded by A0A0L8RMR4_SACEU.
- (R)-carnitine [extracellular] => (R)-carnitine [cytoplasm]. L-carnitine transport, encoded by A0A0L8RMR4_SACEU.
- ADP [cytoplasm] => ADP [nucleus]. ADP transport, no gene assigned.
- ADP [cytoplasm] => ADP [endoplasmic reticulum]. ADP transport, no gene assigned.
- AMP [nucleus] => AMP [cytoplasm]. AMP transport, no gene assigned.
- ATP [cytoplasm] => ATP [nucleus]. ATP diffusion, no gene assigned.
- ATP [cytoplasm] => ATP [endoplasmic reticulum]. ATP transport, no gene assigned.
- CO2 + H2O => bicarbonate + H+ in the mitochondrion. bicarbonate formation, no gene assigned.
- bicarbonate + H+ => CO2 + H2O in the mitochondrion. bicarbonate formation (reversible), no gene assigned.
- CO2 + H2O => bicarbonate + H+ in the nucleus. bicarbonate formation, no gene assigned.
- bicarbonate + H+ => CO2 + H2O in the nucleus. bicarbonate formation (reversible), no gene assigned.
- bicarbonate [nucleus] => bicarbonate [cytoplasm]. bicarbonate transport (reversible), no gene assigned.
- bicarbonate [cytoplasm] => bicarbonate [nucleus]. bicarbonate transport, no gene assigned.
- ATP + bicarbonate + L-threonine + 1.3617e-06 prot_A0A0L8RJ42 => diphosphate + H2O + L-Threonylcarbamoyladenylate in the cytoplasm. ATP:L-threonyl,bicarbonate adenylyltransferase (No1), encoded by A0A0L8RJ42_SACEU.
- bicarbonate + H+ + 1.382e-10 prot_A0A0L8RCE9 => CO2 + H2O in the cytoplasm. bicarbonate formation (reversible) (No1), encoded by A0A0L8RCE9_SACEU.
- CO2 + H2O => bicarbonate + H+ in the extracellular. bicarbonate formation, no gene assigned.
- bicarbonate + H+ => CO2 + H2O in the extracellular. bicarbonate formation (reversible), no gene assigned.
- chorismate => 4-hydroxybenzoate + pyruvate in the cytoplasm. chorismate pyruvate lyase, no gene assigned.
- CMP + H2O => cytosine + ribose-5-phosphate in the cytoplasm. CMP nucleosidase, no gene assigned.
- CO2 [cytoplasm] => CO2 [endoplasmic reticulum]. CO2 transport, no gene assigned.
- CO2 [nucleus] => CO2 [cytoplasm]. CO2 transport, no gene assigned.
- CO2 [cytoplasm] => CO2 [peroxisome]. CO2 transport, no gene assigned.
- CO2 [cytoplasm] => CO2 [mitochondrion]. CO2 transport, no gene assigned.
- CO2 [cytoplasm] => CO2 [extracellular]. CO2 transport, no gene assigned.
- CoA [cytoplasm] => CoA [endoplasmic reticulum]. coenzyme A transport, no gene assigned.
- CoA [cytoplasm] => CoA [nucleus]. coenzyme A transport, no gene assigned.
- CoA [peroxisome] => CoA [cytoplasm]. coenzyme A transport, no gene assigned.
- ATP + CMP => ADP + CDP in the cytoplasm. cytidylate kinase (CMP), no gene assigned.
- CDP [cytoplasm] => CDP [nucleus]. CDP transport, no gene assigned.
- CDP [nucleus] => CDP [cytoplasm]. CDP transport (reversible), no gene assigned.
- CDP [cytoplasm] => CDP [endoplasmic reticulum membrane]. CDP transport, cytoplasm-ER membrane, no gene assigned.
- CDP [endoplasmic reticulum membrane] => CDP [cytoplasm]. CDP transport, cytoplasm-ER membrane (reversible), no gene assigned.
- ATP + H+ + H2O => ammonium + ITP in the cytoplasm. ATP deamination, no gene assigned.
- ADP + H+ + H2O => ammonium + IDP in the cytoplasm. ADP deamination, no gene assigned.
- 2'-deoxyadenosine [extracellular] => 2'-deoxyadenosine [cytoplasm]. deoxyadenosine transport, no gene assigned.
- deoxycytidine [extracellular] => deoxycytidine [cytoplasm]. deoxycytidine transport, no gene assigned.
- 2'-deoxyguanosine [extracellular] => 2'-deoxyguanosine [cytoplasm]. deoxyguanosine transport, no gene assigned.
- 2'-deoxyinosine [extracellular] => 2'-deoxyinosine [cytoplasm]. deoxyinosine transport, no gene assigned.
- 2'-deoxyuridine [extracellular] => 2'-deoxyuridine [cytoplasm]. deoxyuridine transport, encoded by A0A0L8RHK0_SACEU or A0A0L8RN41_SACEU or A0A0L8RMX8_SACEU.
- 2'-deoxyuridine + ATP => ADP + dUMP + H+ in the cytoplasm. deoxyuridine kinase (ATP:deoxyuridine), no gene assigned.
- dUMP [cytoplasm] => dUMP [nucleus]. dUMP transport, no gene assigned.
- dUMP [nucleus] => dUMP [cytoplasm]. dUMP transport (reversible), no gene assigned.
- 3'-dephospho-CoA + ATP => ADP + CoA + H+ in the cytoplasm. dephospho-CoA kinase, no gene assigned.
- 7,8-dihydroneopterin 3'-triphosphate + H2O => 7,8-dihydroneopterin 3'-phosphate + diphosphate + H+ in the cytoplasm. dihydroneopterin triphosphate pyrophosphatase, no gene assigned.
- 7,8-dihydroneopterin 3'-phosphate + H2O + 7.2527e-08 prot_A0A0L8RL88 => 7,8-dihydroneopterin + phosphate in the cytoplasm. dihydroneopterin monophosphate dephosphorylase (No1), encoded by A0A0L8RL88_SACEU.
- 7,8-dihydroneopterin [cytoplasm] => 7,8-dihydroneopterin [mitochondrion]. dhnpt transport, no gene assigned.
- 7,8-dihydroneopterin [mitochondrion] => 7,8-dihydroneopterin [cytoplasm]. dhnpt transport (reversible), no gene assigned.
- diphosphate [cytoplasm] => diphosphate [peroxisome]. diphosphate transport, no gene assigned.
- ATP + FMN + H+ => diphosphate + FAD in the mitochondrion. FMN adenylyltransferase, encoded by A0A0L8RME0_SACEU.
- formate [mitochondrion] => formate [cytoplasm]. formate transport, no gene assigned.
- ATP + D-fructose 1-phosphate => ADP + D-fructose 1,6-bisphosphate + H+ in the cytoplasm. fructose-1-phosphate kinase, no gene assigned.
- GDP [Golgi] => GDP [cytoplasm]. GDP transport, no gene assigned.
- GDP [cytoplasm] => GDP [nucleus]. GDP transport, no gene assigned.
- guanosine [extracellular] => guanosine [cytoplasm]. guanosine transport, no gene assigned.
- H+ [extracellular] => H+ [cytoplasm]. H+ diffusion, no gene assigned.
- H+ [cytoplasm] => H+ [endoplasmic reticulum]. H+ diffusion, no gene assigned.
- H+ [cytoplasm] => H+ [Golgi]. H+ diffusion, no gene assigned.
- H+ [cytoplasm] => H+ [lipid particle]. H+ diffusion, no gene assigned.
- H+ [cytoplasm] => H+ [nucleus]. H+ diffusion, no gene assigned.
- H+ [cytoplasm] => H+ [peroxisome]. H+ diffusion, no gene assigned.
- H+ [cytoplasm] => H+ [vacuole]. H+ diffusion, no gene assigned.
- hydrogen peroxide [cytoplasm] => hydrogen peroxide [nucleus]. hydrogen peroxide transport, no gene assigned.
- inosine [extracellular] => inosine [cytoplasm]. inosine transport, no gene assigned.
- ATP + inosine => ADP + H+ + IMP in the cytoplasm. insosine kinase, no gene assigned.
- 1-pyrroline-3-hydroxy-5-carboxylic acid + H+ + H2O => L-4-hydroxyglutamic semialdehyde in the mitochondrion. L-1-pyrroline-3-hydroxy-5-carboxylate spontaneous conversion to L-4-hydroxyglutamate semialdehyde, no gene assigned.
- H+ + L-2-amino-3-oxobutanoate => aminoacetone + CO2 in the cytoplasm. L-2-amino-3-oxobutanoate decarboxylation (spontaneous), no gene assigned.
- (R)-carnitine [mitochondrion] => (R)-carnitine [cytoplasm]. L-carnitine transport, encoded by A0A0L8RAX5_SACEU.
- L-isoleucine [mitochondrion] => L-isoleucine [cytoplasm]. L-isoleucine transport, no gene assigned.
- H+ [vacuole] + L-isoleucine [cytoplasm] => H+ [cytoplasm] + L-isoleucine [vacuole]. L-isoleucine transport, encoded by A0A0L8RGM6_SACEU.
- H+ [cytoplasm] + L-isoleucine [cytoplasm] => H+ [extracellular] + L-isoleucine [extracellular]. L-isoleucine transport (reversible), encoded by A0A0L8RK29_SACEU or A0A0L8RN80_SACEU or A0A0L8RI56_SACEU or A0A0L8RFY0_SACEU or A0A0L8RMB0_SACEU or A0A0L8RL44_SACEU or A0A0L8RE62_SACEU or A0A0L8RPE7_SACEU or A0A0L8RE62_SACEU or A0A0L8RMK4_SACEU.
- H+ [extracellular] + L-isoleucine [extracellular] => H+ [cytoplasm] + L-isoleucine [cytoplasm]. L-isoleucine transport, encoded by A0A0L8RK29_SACEU or A0A0L8RN80_SACEU or A0A0L8RI56_SACEU or A0A0L8RFY0_SACEU or A0A0L8RMB0_SACEU or A0A0L8RL44_SACEU or A0A0L8RE62_SACEU or A0A0L8RPE7_SACEU or A0A0L8RE62_SACEU or A0A0L8RMK4_SACEU.
- NADPH [cytoplasm] => NADPH [endoplasmic reticulum]. NADPH transport, no gene assigned.
- ammonium [cytoplasm] => ammonium [mitochondrion]. NH3 transport, no gene assigned.
- NMN [extracellular] => NMN [cytoplasm]. NMN transport, no gene assigned.
- NMN [cytoplasm] => NMN [nucleus]. NMN transport, no gene assigned.
- NMN [nucleus] => NMN [cytoplasm]. NMN transport (reversible), no gene assigned.
- NMN [cytoplasm] => NMN [peroxisome]. NMN transport, no gene assigned.
- NMN [peroxisome] => NMN [cytoplasm]. NMN transport (reversible), no gene assigned.
- oxygen [cytoplasm] => oxygen [endoplasmic reticulum]. O2 transport, no gene assigned.
- oxygen [cytoplasm] => oxygen [mitochondrion]. O2 transport, no gene assigned.
- oxygen [extracellular] => oxygen [cytoplasm]. O2 transport, no gene assigned.
- oxygen [cytoplasm] => oxygen [peroxisome]. O2 transport, no gene assigned.
- glutathione disulfide [extracellular] => glutathione disulfide [cytoplasm]. oxidized glutathione uniport, encoded by A0A0L8RG39_SACEU.
- phosphate [cytoplasm] => phosphate [vacuole]. phosphate transport, encoded by Saccharomyces_eubayanus@Seq_3685 or A0A0L8RDA1_SACEU or A0A0L8RG43_SACEU.
- diphosphate [cytoplasm] => diphosphate [mitochondrion]. pyrophosphate transport, no gene assigned.
- riboflavin [extracellular] => riboflavin [cytoplasm]. riboflavin transport, encoded by A0A0L8RC69_SACEU or A0A0L8RHI0_SACEU.
- D-ribose [extracellular] => D-ribose [cytoplasm]. ribose transporter, encoded by Saccharomyces_eubayanus@Seq_1250 or A0A0L8REI9_SACEU or Saccharomyces_eubayanus@Seq_1544 or A0A0L8RKY6_SACEU or A0A0L8RJZ8_SACEU or A0A0L8RJZ8_SACEU or Saccharomyces_eubayanus@Seq_2475 or A0A0L8RIK4_SACEU or A0A0L8RPF3_SACEU or A0A0L8RDZ5_SACEU or A0A0L8RPF3_SACEU or A0A0L8RIA4_SACEU or Saccharomyces_eubayanus@Seq_3765 or Saccharomyces_eubayanus@Seq_4101.
- H2O + TMP => phosphate + thiamine in the cytoplasm. thiamin phosphatase, encoded by Saccharomyces_eubayanus@Seq_1556 or A0A0L8RLW3_SACEU or A0A0L8RB88_SACEU or A0A0L8RB88_SACEU.
- ATP + TMP => ADP + TDP in the cytoplasm. thiamine-phosphate kinase, no gene assigned.
- TDP [cytoplasm] => TDP [mitochondrion]. thiamine diphosphate transport, encoded by A0A0L8RJA4_SACEU.
- H2O [cytoplasm] => H2O [endoplasmic reticulum]. water diffusion, encoded by A0A0L8RE80_SACEU or A0A0L8RE80_SACEU.
- H2O [cytoplasm] => H2O [Golgi]. water diffusion, no gene assigned.
- H2O [cytoplasm] => H2O [mitochondrion]. water diffusion, no gene assigned.
- H2O [cytoplasm] => H2O [nucleus]. water diffusion, no gene assigned.
- H2O [cytoplasm] => H2O [peroxisome]. water diffusion, no gene assigned.
- H2O [cytoplasm] => H2O [vacuole]. water diffusion, no gene assigned.
- xanthosine [extracellular] => xanthosine [cytoplasm]. xanthosine transport, no gene assigned.
- CoA [cytoplasm] => CoA [lipid particle]. coenzyme A: cytoplasm to LP, no gene assigned.
- H+ [cytoplasm] => H+ [mitochondrion]. proton leak, no gene assigned.
- H+ [cytoplasm] => H+ [endoplasmic reticulum membrane]. H+ transport, cytoplasm-ER membrane, no gene assigned.
- H2O [cytoplasm] => H2O [endoplasmic reticulum membrane]. H2O transport, cytoplasm-ER membrane, encoded by A0A0L8RE80_SACEU or A0A0L8RE80_SACEU.
- CO2 [cytoplasm] => CO2 [endoplasmic reticulum membrane]. CO2 transport, cytoplasm-ER membrane, no gene assigned.
- CoA [cytoplasm] => CoA [endoplasmic reticulum membrane]. coenzyme A transport, cytoplasm-ER membrane, no gene assigned.
- NADPH [cytoplasm] => NADPH [endoplasmic reticulum membrane]. NADPH transport, cytoplasm-ER membrane, no gene assigned.
- oxygen [cytoplasm] => oxygen [endoplasmic reticulum membrane]. O2 transport, cytoplasm-ER membrane, no gene assigned.
- NADH [cytoplasm] => NADH [endoplasmic reticulum membrane]. NADH transport, cytoplasm-ER membrane, no gene assigned.
- NAD [cytoplasm] => NAD [endoplasmic reticulum membrane]. NAD transport, cytoplasm-ER membrane, no gene assigned.
- diphosphate [cytoplasm] => diphosphate [endoplasmic reticulum membrane]. diphosphate transport, cytoplasm-ER membrane, no gene assigned.
- phosphate [cytoplasm] => phosphate [endoplasmic reticulum membrane]. phosphate transport, cytoplasm-ER membrane, no gene assigned.
- CMP [cytoplasm] => CMP [endoplasmic reticulum membrane]. CMP transport, cytoplasm-ER membrane, no gene assigned.
- ATP [cytoplasm] => ATP [endoplasmic reticulum membrane]. ATP transport, cytoplasm-ER membrane, no gene assigned.
- AMP [cytoplasm] => AMP [endoplasmic reticulum membrane]. AMP transport, cytoplasm-ER membrane, no gene assigned.
- NADPH [cytoplasm] => NADPH [lipid particle]. NADPH transport, cytoplasm-lipid particle, no gene assigned.
- ATP [cytoplasm] => ATP [lipid particle]. ATP transport, cytoplasm-lipid particle, no gene assigned.
- AMP [cytoplasm] => AMP [lipid particle]. AMP transport, cytoplasm-lipid particle, no gene assigned.
- diphosphate [cytoplasm] => diphosphate [lipid particle]. diphosphate transport, cytoplasm-lipid particle, no gene assigned.
- H2O [cytoplasm] => H2O [lipid particle]. H2O transport, cytoplasm-lipid particle, no gene assigned.
- ATP [cytoplasm] => ATP [cell envelope]. ATP transport, cytoplasm-cell envelope, no gene assigned.
- ADP [cytoplasm] => ADP [cell envelope]. ADP transport, cytoplasm-cell envelope, no gene assigned.
- H+ [cytoplasm] => H+ [cell envelope]. H+ transport, cytoplasm-cell envelope, no gene assigned.
- H2O [cytoplasm] => H2O [cell envelope]. H2O transport, cytoplasm-cell envelope, encoded by A0A0L8RE80_SACEU or A0A0L8RE80_SACEU.
- phosphate [cytoplasm] => phosphate [cell envelope]. phosphate transport, cytoplasm-cell envelope, encoded by Saccharomyces_eubayanus@Seq_3685 or A0A0L8RDA1_SACEU or A0A0L8RCZ5_SACEU or A0A0L8RG43_SACEU.
- H2O [cytoplasm] => H2O [vacuolar membrane]. H2O transport, cytoplasm-vacuolar membrane, no gene assigned.
- phosphate [cytoplasm] => phosphate [vacuolar membrane]. phosphate transport, cytoplasm-vacuolar membrane, encoded by Saccharomyces_eubayanus@Seq_3685 or A0A0L8RDA1_SACEU or A0A0L8RG43_SACEU.
- H+ [cytoplasm] => H+ [vacuolar membrane]. H+ transport, cytoplasm-vacuolar membrane, no gene assigned.
- ATP [cytoplasm] => ATP [vacuolar membrane]. ATP transport, cytoplasm-vacuolar membrane, no gene assigned.
- ADP [cytoplasm] => ADP [vacuolar membrane]. ADP transport, cytoplasm-vacuolar membrane, no gene assigned.
- CO2 [cytoplasm] => CO2 [vacuolar membrane]. carbon dioxide transport, cytoplasm-vacuolar membrane, no gene assigned.
- H2O [cytoplasm] => H2O [Golgi membrane]. H2O transport, cytoplasm-Golgi membrane, no gene assigned.
- phosphate [cytoplasm] => phosphate [Golgi membrane]. phosphate transport, cytoplasm-Golgi membrane, no gene assigned.
- H+ [cytoplasm] => H+ [Golgi membrane]. H+ transport, cytoplasm-Golgi membrane, no gene assigned.
- CO2 [cytoplasm] => CO2 [Golgi membrane]. carbon dioxide transport, cytoplasm-Golgi membrane, no gene assigned.
- ATP [cytoplasm] => ATP [Golgi membrane]. ATP transport, cytoplasm-Golgi membrane, no gene assigned.
- ADP [cytoplasm] => ADP [Golgi membrane]. ADP transport, cytoplasm-Golgi membrane, no gene assigned.
- H2O [cytoplasm] => H2O [mitochondrial membrane]. H2O transport, cytoplasm-mitochondrial membrane, no gene assigned.
- CO2 [cytoplasm] => CO2 [mitochondrial membrane]. carbon dioxide transport, cytoplasm-mitochondrial membrane, no gene assigned.
- CoA [mitochondrial membrane] => CoA [cytoplasm]. coenzyme A transport, mitochondrial membrane-cytoplasm, encoded by A0A0L8RAS5_SACEU.
- phosphate [endoplasmic reticulum] => phosphate [endoplasmic reticulum membrane]. phosphate transport, ER-ER membrane, no gene assigned.
- H+ [mitochondrion] => H+ [mitochondrial membrane]. H+ transport, mitochondrion-mitochondrial membrane, no gene assigned.
- CMP [mitochondrion] => CMP [mitochondrial membrane]. CMP transport, mitochondrion-mitochondrial membrane, encoded by A0A0L8RM25_SACEU.
- phosphate [mitochondrion] => phosphate [mitochondrial membrane]. phosphate transport, mitochondrion-mitochondrial membrane, encoded by A0A0L8RKX4_SACEU or A0A0L8RGW8_SACEU or A0A0L8RFM0_SACEU.
- diphosphate [mitochondrion] => diphosphate [mitochondrial membrane]. diphosphate transport, mitochondrion-mitochondrial membrane, no gene assigned.
- ATP + H2O => ADP + H+ + phosphate in the cytoplasm. non-growth associated maintenance reaction, no gene assigned.
- phytosphingosine [endoplasmic reticulum] => 0.317513 long-chain base backbone [endoplasmic reticulum] + 0.284483 C18:0 chain [cytoplasm]. phytosphingosine [endoplasmic reticulum] SLIME rxn, no gene assigned. NOTES: pseudo-reaction part of the SLIMEr formalism (PR #112); units in mg/gDWh
- long-chain base backbone [endoplasmic reticulum] => long-chain base backbone [cytoplasm]. long-chain base transport, no gene assigned. NOTES: pseudo-reaction part of the SLIMEr formalism (PR #112); units in mg/gDWh
- 0.00808584 C16:0 chain + 0.0237302 C16:1 chain + 0.00226632 C18:0 chain + 0.00870664 C18:1 chain => lipid chain in the cytoplasm. lipid chain pseudoreaction, no gene assigned. NOTES: pseudo-reaction part of the SLIMEr formalism (PR #112); units in mg/gDWh
- lipid backbone + lipid chain => lipid in the cytoplasm. lipid pseudoreaction - merge, no gene assigned. NOTES: pseudo-reaction part of the SLIMEr formalism (PR #112); units in mg/gDWh
- phytosphingosine 1-phosphate [endoplasmic reticulum] => 0.397493 long-chain base phosphate backbone [endoplasmic reticulum] + 0.284483 C18:0 chain [cytoplasm]. phytosphingosine 1-phosphate [endoplasmic reticulum] SLIME rxn, no gene assigned. NOTES: pseudo-reaction part of the SLIMEr formalism (PR #112); units in mg/gDWh
- long-chain base phosphate backbone [endoplasmic reticulum] => long-chain base phosphate backbone [cytoplasm]. long-chain base phosphate transport, no gene assigned. NOTES: pseudo-reaction part of the SLIMEr formalism (PR #112); units in mg/gDWh
- sphinganine [endoplasmic reticulum] => 0.302521 long-chain base backbone [endoplasmic reticulum] + 0.284483 C18:0 chain [cytoplasm]. sphinganine [endoplasmic reticulum] SLIME rxn, no gene assigned. NOTES: pseudo-reaction part of the SLIMEr formalism (PR #112); units in mg/gDWh
- sphinganine 1-phosphate [endoplasmic reticulum] => 0.380485 long-chain base phosphate backbone [endoplasmic reticulum] + 0.284483 C18:0 chain [cytoplasm]. sphinganine 1-phosphate [endoplasmic reticulum] SLIME rxn, no gene assigned. NOTES: pseudo-reaction part of the SLIMEr formalism (PR #112); units in mg/gDWh
- sn-2-acyl-1-lysophosphatidylinositol (16:1) [endoplasmic reticulum membrane] => 0.564567 sn-2-acyl-1-lysophosphatidylinositol backbone [endoplasmic reticulum membrane] + 0.254413 C16:1 chain [cytoplasm]. sn-2-acyl-1-lysophosphatidylinositol (16:1) [endoplasmic reticulum membrane] SLIME rxn, no gene assigned. NOTES: pseudo-reaction part of the SLIMEr formalism (PR #112); units in mg/gDWh
- sn-2-acyl-1-lysophosphatidylinositol backbone [endoplasmic reticulum membrane] => sn-2-acyl-1-lysophosphatidylinositol backbone [cytoplasm]. sn-2-acyl-1-lysophosphatidylinositol transport, no gene assigned. NOTES: pseudo-reaction part of the SLIMEr formalism (PR #112); units in mg/gDWh
- sn-2-acyl-1-lysophosphatidylinositol (18:1) [endoplasmic reticulum membrane] => 0.592621 sn-2-acyl-1-lysophosphatidylinositol backbone [endoplasmic reticulum membrane] + 0.282467 C18:1 chain [cytoplasm]. sn-2-acyl-1-lysophosphatidylinositol (18:1) [endoplasmic reticulum membrane] SLIME rxn, no gene assigned. NOTES: pseudo-reaction part of the SLIMEr formalism (PR #112); units in mg/gDWh
- phosphatidylglycerol (1-16:0, 2-16:1) [mitochondrial membrane] => 0.720965 phosphatidylglycerol backbone [mitochondrial membrane] + 0.256429 C16:0 chain [cytoplasm] + 0.254413 C16:1 chain [cytoplasm]. phosphatidylglycerol (1-16:0, 2-16:1) [mitochondrial membrane] SLIME rxn, no gene assigned. NOTES: pseudo-reaction part of the SLIMEr formalism (PR #112); units in mg/gDWh